(S)-3-hydroxy-3-methylglutaryl-CoA degradation in Caballeronia glebae

Class: Metabolic intermediate metabolism. Proteins placed by automatic annotation (unreviewed entries).

Sub-pathway: acetoacetate from (S)-3-hydroxy-3-methylglutaryl-CoA
Step 1 of 1: hydroxymethylglutaryl-CoA lyase (EC 4.1.3.4). Genes: AWB82_01050 (A0A157ZPW5)
  (3S)-3-hydroxy-3-methylglutaryl-CoA = acetoacetate + acetyl-CoA [RHEA:24404]
